MapMan bin: Cell cycle organisation > mitosis and meiosis > meiotic recombination > meiotic crossover > FANCM-MHF DNA remodeling complex > DNA translocase component FANCM
Species: Arabidopsis thaliana
Database: MapMan bin assignment (PLAZA 5.0)
Identifier: 13.3.5.5.4.1
Parent bin: Cell cycle organisation > mitosis and meiosis > meiotic recombination > meiotic crossover > FANCM-MHF DNA remodeling complex

Genes assigned to this bin (1):
- FANCM (DEAD/DEAH box RNA helicase family protein)
